RNF2
Organism: Homo sapiens

Predicted complexes listed under this subunit:
RING1, YAF2, RNF2 [hu.MAP]
RING1, YAF2, RNF2, FBRS [hu.MAP]
RING1, PCGF5, YAF2, RYBP, RNF2, FBRS [hu.MAP]
BMI1, RING1, PCGF5, YAF2, RNF2, FBRS [hu.MAP]
CBX4, CBX7, BCOR, PHC2, PHC3, RNF2, CBX8 [hu.MAP3]
CBX4, BMI1, PHC1, RING1, PHC2, PHC3, RNF2, CBX8 [hu.MAP]
RING1, BCOR, YAF2, RYBP, KDM2B, RNF2, PCGF1, PCGF6 [hu.MAP2]
CBX4, RING1, PCGF3, BCORL1, BCOR, YAF2, KDM2B, RNF2, FBRS, CBX8 [hu.MAP3]
RING1, PCGF3, BCORL1, BCOR, YAF2, RYBP, KDM2B, RNF2, PCGF6, FBRS, CBX8 [hu.MAP3]
BMI1, RING1, BCORL1, BCOR, PCGF5, YAF2, RYBP, KDM2B, RNF2, PCGF1, PCGF6, FBRS [hu.MAP2]
CBX4, CBX7, BMI1, PCGF2, PHC1, RING1, CBX2, SFMBT2, PHC2, PHC3, SCMH1, RNF2, CBX8 [hu.MAP2]
RING1, PCGF3, BCORL1, BCOR, YAF2, RYBP, KDM2B, MORC4, RNF2, PCGF1, PCGF6, ACTL8, FBRS [hu.MAP3]
BMI1, RING1, PCGF3, BCORL1, BCOR, PCGF5, YAF2, RYBP, KDM2B, MORC4, AUTS2, RNF2, PCGF1, FBRS [hu.MAP2]
CBX7, BMI1, PCGF2, RING1, PCGF3, BCORL1, BCOR, PCGF5, YAF2, RYBP, KDM2B, MORC4, RNF2, PCGF1, PCGF6, FBRS [hu.MAP2]
CBX4, CBX7, CSNK2A2, BMI1, PCGF2, CSNK2B, CSNK2A1, PHC1, RING1, CBX2, PCGF3, BCORL1, SFMBT2, BCOR, RNF111, PCGF5, PHC2, YAF2, RYBP, PHC3, BHLHE23, KDM2B, MORC4, AUTS2, USP7, SCMH1, RNF2, PCGF1, HIRIP3, PCGF6, ACTL8, FBRS, CBX8, FBRSL1, PHRF1, SCML1, SCML2 [hu.MAP3]
CBX4, FCHO1, E2F6, CBX7, CSNK2A2, BMI1, PCGF2, BCL6, MAX, CSNK2B, CSNK2A1, PHC1, E2F1, RING1, TFDP1, TFDP2, CBX2, PCGF3, BCORL1, NKAPL, SFMBT2, WBP2NL, BCOR, RNF111, PCGF5, MGA, PHC2, YAF2, RYBP, PHC3, KDM2B, MORC4, AUTS2, ZNF592, USP7, L3MBTL2, SCMH1, RNF2, HSD17B14, PCGF1, HIRIP3, PCGF6, ACTL8, FBRS, CBX8, GPATCH2, PHRF1, ZMYND8, SCML2, USP20 [hu.MAP3]